Fe-Mo cofactor biosynthesis in Rhodovulum steppense

Class: Cofactor biosynthesis. Proteins placed by automatic annotation (unreviewed entries).

Other members. Genes: EV216_10876 (A0A4R1YVR5), EV216_10886 (A0A4R1YVS4), EV216_10877 (A0A4R1YW75)
